A KEGG organism pathway
Organism: Nannochloropsis gaditana (Eukaryotes > Protists > Stramenopiles > Eustigmatophytes)
The steps and any description are KEGG's general ones. This genome's genes are matched to them by orthology.

[Reactions]
  UDP-glucose => Amylose. UDP-glucose + Amylose <=> UDP + Amylose (R00292, EC 2.4.1.11, 2.4.1.242). Catalysed by glycogenin: NGA_2099100.
  D-Glucose 1-phosphate <=> D-Glucose 6-phosphate (R08639, EC 5.4.2.2). Catalysed by phosphoglucomutase: PGM (NGA_0494201).
  UDP-glucose + D-Glucose 6-phosphate => alpha,alpha'-Trehalose 6-phosphate. UDP-glucose + alpha-D-Glucose 6-phosphate <=> UDP + alpha,alpha'-Trehalose 6-phosphate (R02737, EC 2.4.1.15). Catalysed by trehalose 6-phosphate synthase/phosphatase: OTSA (NGA_0127201), OTSA (NGA_0127202), OTSA (NGA_0581820).
  alpha,alpha'-Trehalose 6-phosphate => alpha,alpha-Trehalose. alpha,alpha'-Trehalose 6-phosphate + H2O <=> alpha,alpha-Trehalose + Orthophosphate (R02778, EC 3.1.3.12). Catalysed by trehalose 6-phosphate synthase/phosphatase: OTSA.
  Cellobiose => D-Glucose. Cellobiose + H2O <=> 2 D-Glucose (R00306, EC 3.2.1.21). Catalysed by beta-glucosidase: NGA_0368700.
  Cellulose => Cellodextrin. Cellulose + H2O <=> Cellulose + Cellodextrin (R11307, EC 3.2.1.4). Catalysed by endoglucanase: NGA_0630900.
  Cellodextrin => Cellobiose + D-Glucose. Cellodextrin + (n-2) H2O <=> (n-2) D-Glucose + Cellobiose (R02887, EC 3.2.1.21). Catalysed by beta-glucosidase: NGA_0368700.
  Cellodextrin <=> Cellobiose (R11308, EC 3.2.1.4). Catalysed by endoglucanase: NGA_0630900.
  beta-D-Glucoside => D-Glucose. beta-D-Glucoside + H2O <=> D-Glucose + ROH (R03527, EC 3.2.1.21). Catalysed by beta-glucosidase: NGA_0368700.

The pathway described above: Starch and sucrose metabolism - Nannochloropsis gaditana
KEGG pathway ngd00500
Class: Metabolism > Carbohydrate metabolism
